S-adenosyl-L-methionine biosynthesis in Candidatus Enterococcus wittei

Class: Amino-acid biosynthesis. Proteins placed by automatic annotation (unreviewed entries).

Sub-pathway: S-adenosyl-L-methionine from L-methionine
Step 1 of 1: methionine adenosyltransferase (EC 2.5.1.6). Genes: metK (A5844_002529, A0A242JVC6)
  L-methionine + ATP + H2O = S-adenosyl-L-methionine + phosphate + diphosphate [RHEA:21080]
